Gut microbiome atlas model msp_0822: Lipoic acid metabolism
Organism: unclassified Oscillospiraceae (metagenomic species pangenome msp_0822)
3 reactions.
The model file names no subsystems; reactions are grouped by the subsystem or pathway that their identifiers have in BiGG, VMH, KEGG or MetaCyc, so a group may be only a fragment of its pathway.

1. octanoyl-[acp]:protein N6-octanoyltransferase, EC 2.3.1.181
   Octanoyl-ACP + Apoprotein → H+ + ACP + Protein N6-(octanoyl)lysine  (cytosol)

2. ATP:lipoate adenylyltransferase, EC 2.7.7.63
   ATP + H+ + Lipoate ⇌ PPi + Lipoyl-AMP  (cytosol)

3. rxn07585, EC 2.7.7.63
   Lipoyl-AMP + Apoprotein → AMP + H+ + Protein N6-(lipoyl)lysine  (cytosol)